UMP biosynthesis via de novo pathway in Corynebacterium matruchotii ATCC 14266

Class: Pyrimidine metabolism. Proteins placed by automatic annotation (unreviewed entries).

Sub-pathway: (S)-dihydroorotate from bicarbonate
Step 1 of 3: carbamoyl-phosphate synthase (glutamine-hydrolyzing) (EC 6.3.5.5); glutaminase (EC 3.5.1.2). Genes: carA (HMPREF0299_6489, E0DF52)
  hydrogencarbonate + L-glutamine + 2 ATP + H2O = carbamoyl phosphate + L-glutamate + 2 ADP + phosphate + 2 H(+) [RHEA:18633]
  L-glutamine + H2O = L-glutamate + NH4(+) [RHEA:15889]
Step 1 of 3: carbamoyl-phosphate synthase (glutamine-hydrolyzing) (EC 6.3.5.5); carbamoyl-phosphate synthase (ammonia) (EC 6.3.4.16). Genes: carB (HMPREF0299_6488, E0DF51)
  hydrogencarbonate + L-glutamine + 2 ATP + H2O = carbamoyl phosphate + L-glutamate + 2 ADP + phosphate + 2 H(+) [RHEA:18633]
  hydrogencarbonate + NH4(+) + 2 ATP = carbamoyl phosphate + 2 ADP + phosphate + 2 H(+) [RHEA:18029]
Step 2 of 3: aspartate carbamoyltransferase (EC 2.1.3.2). Genes: pyrB (HMPREF0299_6491, E0DF54)
  carbamoyl phosphate + L-aspartate = N-carbamoyl-L-aspartate + phosphate + H(+) [RHEA:20013]
Step 3 of 3: dihydroorotase (EC 3.5.2.3). Genes: pyrC (HMPREF0299_6490, E0DF53)
  (S)-dihydroorotate + H2O = N-carbamoyl-L-aspartate + H(+) [RHEA:24296]

Sub-pathway: orotate from (S)-dihydroorotate (quinone route)
Step 1 of 1: dihydroorotate dehydrogenase (quinone) (EC 1.3.5.2). Genes: pyrD (HMPREF0299_6415, E0DEX9)
  (S)-dihydroorotate + a quinone = orotate + a quinol [RHEA:30187]

Sub-pathway: UMP from orotate
Step 1 of 2: orotate phosphoribosyltransferase (EC 2.4.2.10). Genes: pyrE (HMPREF0299_7453, E0DDD6)
  orotidine 5'-phosphate + diphosphate = orotate + 5-phospho-alpha-D-ribose 1-diphosphate [RHEA:10380]
Step 2 of 2: orotidine-5'-phosphate decarboxylase (EC 4.1.1.23). Genes: pyrF (HMPREF0299_6487, E0DF50)
  orotidine 5'-phosphate + H(+) = UMP + CO2 [RHEA:11596]
